# Polyketide sugar unit biosynthesis - Bdellovibrio bacteriovorus Tiberius
KEGG pathway bbat00523
Organism: Bdellovibrio bacteriovorus Tiberius (Prokaryotes > Bacteria > Bdellovibrionota > Bdellovibrio)
The steps and any description are KEGG's general ones. This genome's genes are matched to them by orthology.
Class: Metabolism > Metabolism of terpenoids and polyketides

dTDP-L-Rha biosynthesis, Glc-1P => dTDP-L-Rha (module M00793, partly present):
Step 1: D-Glucose 1-phosphate => dTDP-glucose. dTTP + D-Glucose 1-phosphate <=> Diphosphate + dTDP-glucose (R02328, EC 2.7.7.24). Catalysed by glucose-1-phosphate thymidylyltransferase: rfbA (Bdt_1839).
Step 2: dTDP-glucose => dTDP-4-oxo-6-deoxy-D-glucose. dTDP-glucose <=> dTDP-4-oxo-6-deoxy-D-glucose + H2O (R06513, EC 4.2.1.46). Catalysed by dTDP-glucose 4,6-dehydratase: rmlB (Bdt_1838).
Step 3: dTDP-4-oxo-6-deoxy-D-glucose => dTDP-4-dehydro-beta-L-rhamnose. Reaction R06514. No gene is listed for this step.
Step 4: dTDP-4-dehydro-beta-L-rhamnose => dTDP-L-rhamnose. Reaction R02777. No gene is listed for this step.

Compounds on the reference map, across all species:
D-Glucose 1-phosphate; dTDP-4-dehydro-beta-L-rhamnose; dTDP-glucose; dTDP-6-deoxy-beta-L-talose; dTDP-L-rhamnose; dTDP-4-amino-4,6-dideoxy-D-glucose; dTDP-D-glucuronate; dTDP-3,4-dioxo-2,6-dideoxy-D-glucose; dTDP-D-fucose; dTDP-4-dimethylamino-4,6-dideoxy-5-C-methyl-D-allose; dTDP-4-oxo-5-C-methyl-L-rhamnose; dTDP-4-amino-4,6-dideoxy-5-C-methyl-D-allose; dTDP-4-oxo-6-deoxy-D-glucose; dTDP-3-oxo-6-deoxy-D-glucose; dTDP-3-oxo-4,6-dideoxy-D-glucose; dTDP-3-amino-3,4,6-trideoxy-D-glucose; dTDP-D-desosamine; dTDP-6-deoxy-D-allose; dTDP-3-methyl-4-oxo-2,6-dideoxy-L-allose; dTDP-L-mycarose; Maltol; dTDP-L-megosamine; dTDP-L-olivose; dTDP-L-oleandrose; dTDP-4-oxo-2,6-dideoxy-D-glucose; dTDP-3-amino-3,6-dideoxy-D-glucose; dTDP-4-oxo-6-deoxy-D-allose; dTDP-4-oxo-2,6-dideoxy-L-mannose; dTDP-4-oxo-2,6-dideoxy-D-allose; dTDP-D-mycaminose; dTDP-3-amino-2,3,6-trideoxy-4-keto-D-glucose; dTDP-5-dimethyl-L-lyxose; dTDP-3-oxo-2,6-dideoxy-D-glucose; dTDP-2,6-dideoxy-D-kanosamine; dTDP-D-angolosamine; dTDP-4-oxo-2,3,6-trideoxy-D-glucose; dTDP-4-amino-2,3,4,6-tetradeoxy-D-glucose; dTDP-D-forosamine; dTDP-3-methyl-4-oxo-2,6-dideoxy-D-glucose; dTDP-3-amino-3,6-dideoxy-alpha-D-galactopyranose; dTDP-3-dimethylamino-3,6-dideoxy-alpha-D-galactopyranose; dTDP-3-dehydro-6-deoxy-alpha-D-galactopyranose; dTDP-3-acetamido-3,6-dideoxy-alpha-D-galactopyranose; dTDP-alpha-D-fucofuranose; dTDP-3-O-methyl-4-oxo-2,6-dideoxy-L-mannose; dTDP-3-N,N-dimethylamino-2,3,6-trideoxy-4-keto-D-glucose; dTDP-3-N,N-dimethylamino-4-oxo-2,3,6-trideoxy-L-allose; dTDP-4-hydroxyamino-4,6-dideoxy-alpha-D-glucose; dTDP-4-deoxy-4-thio-alpha-D-digitoxose; dTDP-3-O-methyl-beta-L-rhamnose; dTDP-4-oxo-alpha-D-xylose; dTDP-4-oxo-2-deoxy-alpha-D-pentos-2-ene; dTDP-4-oxo-2-deoxy-beta-L-xylose; dTDP-4-amino-2,4-dideoxy-beta-L-xylose; dTDP-4-methylamino-2,4-dideoxy-beta-L-xylose; dTDP-4-ethylamino-3-O-methyl-2,4-dideoxy-L-threo-pentopyranose; dTDP-3-methyl-4-oxo-alpha-D-ribopyranose; dTDP-madurosamine

Related pathways:
- Novobiocin biosynthesis; Amino sugar and nucleotide sugar metabolism; Streptomycin biosynthesis
